EMBL GEMs Lactobacillus backii TMW 1 1989: Transport, Outer Membrane Porin
Organism: Lactobacillus backii TMW 1 1989
31 reactions and 1 gene.
The model file names no subsystems; reactions are grouped by the subsystem or pathway that their identifiers have in BiGG, VMH, KEGG or MetaCyc, so a group may be only a fragment of its pathway.

1. 23cCMP transport via diffusion (extracellular to periplasm)
   2',3'-Cyclic CMP [extracellular space] <-> 2',3'-Cyclic CMP [periplasm]

2. 23cGMP transport via diffusion (extracellular to periplasm)
   2',3'-Cyclic GMP [extracellular space] <-> 2',3'-Cyclic GMP [periplasm]

3. 23cUMP transport via diffusion (extracellular to periplasm)
   2',3'-Cyclic UMP [extracellular space] <-> 2',3'-Cyclic UMP [periplasm]

4. LalaDgluMdapDala (pentapeptide) transport via diffusion (extracellular to periplasm)
   L-alanine-D-glutamate-meso-2,6-diaminoheptanedioate-D-alanine [extracellular space] <-> L-alanine-D-glutamate-meso-2,6-diaminoheptanedioate-D-alanine [periplasm]

5. GlcNAc-anhMurNAc transport via diffusion (extracellular to periplasm)
   N-Acetyl-D-glucosamine(anhydrous)N-Acetylmuramic acid [extracellular space] <-> N-Acetyl-D-glucosamine(anhydrous)N-Acetylmuramic acid [periplasm]

6. L-arabinose transport via diffusion (extracellular to periplasm)
   L-Arabinose [extracellular space] <-> L-Arabinose [periplasm]

7. L-aspartate transport via diffusion (extracellular to periplasm)
   L-Aspartate [extracellular space] <-> L-Aspartate [periplasm]

8. Calcium (Ca+2) transport via diffusion (extracellular to periplasm), EC 3.6.3.8
   Calcium [extracellular space] <-> Calcium [periplasm]

9. Cadmium (Cd+2) transport via diffusion (extracellular to periplasm)
   Cadmium [extracellular space] <-> Cadmium [periplasm]

10. Cellobiose transport transport via diffusion extracellular to periplasm
   Cellobiose [extracellular space] <-> Cellobiose [periplasm]
   Genes: AYR53_RS02875

11. Cellobiose transport via permease
   Cellobiose [periplasm] -> Cellobiose [cytosol]

12. Chloride (Cl-1) transport via diffusion (extracellular to periplasm)
   Chloride [extracellular space] <-> Chloride [periplasm]

13. L-carnitine transport via diffusion (extracellular to periplasm)
   L-Carnitine [extracellular space] <-> L-Carnitine [periplasm]

14. Copper (Cu+1) transport via diffusion (extracellular to periplasm)
   Cu+ [extracellular space] <-> Cu+ [periplasm]

15. Cytidine transport via diffusion (extracellular to periplasm)
   Cytidine [extracellular space] <-> Cytidine [periplasm]

16. D-Alanine transport via diffusion (extracellular to periplasm)
   D-Alanine [extracellular space] <-> D-Alanine [periplasm]

17. D-arabinose transport via diffusion (extracellular to periplasm)
   D Arabinose [extracellular space] <-> D Arabinose [periplasm]
   Genes: AYR53_RS02875

18. Fructose 6-phosphate transport via diffusion (extracellular to periplasm)
   D-Fructose 6-phosphate [extracellular space] <-> D-Fructose 6-phosphate [periplasm]

19. Glucose 6-phosphate transport via diffusion (extracellular to periplasm)
   D-Glucose 6-phosphate [extracellular space] <-> D-Glucose 6-phosphate [periplasm]

20. D-glucosamine 6-phosphate transport via diffusion (extracellular to periplasm)
   D-Glucosamine 6-phosphate [extracellular space] <-> D-Glucosamine 6-phosphate [periplasm]

21. L-glutamate transport via diffusion (extracellular to periplasm)
   L-Glutamate [extracellular space] <-> L-Glutamate [periplasm]

22. Guanosine transport via diffusion (extracellular to periplasm)
   Guanosine [extracellular space] <-> Guanosine [periplasm]

23. H2O transport via diffusion (extracellular to periplasm)
   H2O [extracellular space] <-> H2O [periplasm]
   Genes: none (spontaneous)

24. Inositol transport via diffusion (extracellular to periplasm)
   Myo-Inositol [extracellular space] <-> Myo-Inositol [periplasm]

25. Mannose 6-phosphate transport via diffusion (extracellular to periplasm)
   D-Mannose 6-phosphate [extracellular space] <-> D-Mannose 6-phosphate [periplasm]

26. Magnesium (Mg+2) transport via diffusion (extracellular to periplasm)
   Magnesium [extracellular space] <-> Magnesium [periplasm]

27. Manganese (Mn+2) transport via diffusion (extracellular to periplasm)
   Mn2+ [extracellular space] <-> Mn2+ [periplasm]

28. Ammonia transport via diffusion (extracellular to periplasm)
   Ammonium [extracellular space] <-> Ammonium [periplasm]
   Genes: none (spontaneous)

29. Phosphate transport via diffusion (extracellular to periplasm)
   Phosphate [extracellular space] <-> Phosphate [periplasm]

30. Quinate transport via diffusion (extracellular to periplasm)
   Quinate [extracellular space] <-> Quinate [periplasm]

31. Zinc (Zn+2) transport via diffusion (extracellular to periplasm)
   Zinc [extracellular space] <-> Zinc [periplasm]